One subsystem of Gemmobacter-aquarius (paromita98/RECONSTRUCTION-OF-GENOME-SCALE-METABOLIC-MODEL), a genome-scale metabolic model of Paragemmobacter aquarius: 43 reactions and 13 genes.

- H2O + NADP + 2,5-Dioxopentanoate <-> 2 H+ + 2-Oxoglutarate + NADPH in the cytosol. 2,5-dioxopentanoate:NADP+ 5-oxidoreductase (EC 1.2.1.3, 1.1.1.70), encoded by NZ_CP028918_1_1433937_1432510 or NZ_CP028918_1_2025746_2024340 or NZ_CP028918_1_2453736_2452306 or NZ_CP028918_1_3376323_3377738 or NZ_CP028918_1_498098_499525 or NZ_CP028918_1_542245_540866 or NZ_CP028918_1_722600_724018.
- H+ + L-Tryptophan -> CO2 + Tryptamine in the cytosol. L-Tryptophan decarboxy-lyase (EC 4.1.1.28, 4.1.1.26, 4.1.1.27), no gene assigned.
- H2O + O2 + Tryptamine -> H2O2 + NH3 + Indoleacetaldehyde in the cytosol. Tryptamine:oxygen oxidoreductase(deaminating)(flavin-containing) (EC 1.4.3.4, 1.4.3.9), no gene assigned.
- H2O + NAD + Indoleacetaldehyde <-> 2 H+ + NADH + Indoleacetate in the cytosol. Indole-3-acetaldehyde:NAD+ oxidoreductase (EC 1.2.1.3, 1.1.1.70), encoded by NZ_CP028918_1_2025746_2024340 or NZ_CP028918_1_2453757_2452324 or NZ_CP028918_1_3376323_3377738 or NZ_CP028918_1_498095_499534 or NZ_CP028918_1_542245_540866 or NZ_CP028918_1_722600_724018.
- NADP + Tryptophol <-> H+ + NADPH + Indoleacetaldehyde in the cytosol. indole-3-ethanol:NADP+ oxidoreductase (EC 1.1.1.2, 1.1.1.191), no gene assigned.
- H2O + NAD + Acetaldehyde -> 2 H+ + NADH + Acetate in the cytosol. Acetaldehyde:NAD+ oxidoreductase (EC 1.2.1.3, 1.1.1.70), encoded by NZ_CP028918_1_1433937_1432510 or NZ_CP028918_1_2025746_2024340 or NZ_CP028918_1_2453757_2452324 or NZ_CP028918_1_3376323_3377738 or NZ_CP028918_1_498095_499534 or NZ_CP028918_1_542245_540866 or NZ_CP028918_1_722576_724012.
- 2 H+ + NADH + beta-Alanine <-> H2O + NAD + 3-Aminopropanal in the cytosol. 3-aminopropanal:NAD+ oxidoreductase (EC 1.2.1.19, 1.5.1.35), encoded by NZ_CP028918_1_1433937_1432510 or NZ_CP028918_1_2025746_2024340 or NZ_CP028918_1_2453757_2452324 or NZ_CP028918_1_3376323_3377738 or NZ_CP028918_1_498095_499534 or NZ_CP028918_1_542245_540866 or NZ_CP028918_1_722576_724012.
- H2O + NAD + D-Glyceraldehyde -> 2 H+ + NADH + Glycerate in the cytosol. D-Glyceraldehyde:NAD+ oxidoreductase (EC 1.2.1.3, 1.1.1.70), encoded by NZ_CP028918_1_2025746_2024340 or NZ_CP028918_1_2453757_2452324 or NZ_CP028918_1_3376323_3377738 or NZ_CP028918_1_498095_499534 or NZ_CP028918_1_542245_540866 or NZ_CP028918_1_722600_724018.
- H2O + NADP + 4-Aminobutanal -> 2 H+ + NADPH + GABA in the cytosol. 4-Aminobutyraldehyde:NAD+ oxidoreductase (EC 1.2.1.3, 1.1.1.70), encoded by NZ_CP028918_1_2025746_2024340 or NZ_CP028918_1_2453757_2452324 or NZ_CP028918_1_3376323_3377738 or NZ_CP028918_1_498095_499534 or NZ_CP028918_1_542245_540866 or NZ_CP028918_1_722600_724018.
- H2O + O2 + Tyramine -> H2O2 + NH3 + 4-Hydroxyphenylacetaldehyde in the cytosol. Tyramine:oxygen oxidoreductase(deaminating)(flavin-containing) (EC 1.4.3.4, 1.4.3.9), no gene assigned.
- H2O + O2 + Aminoacetone -> H2O2 + NH3 + 2-Oxopropanal in the cytosol. Aminoacetone:oxygen oxidoreductase(deaminating)(flavin-containing) (EC 1.4.3.4, 1.4.3.9), no gene assigned.
- H2O + O2 + Arterenol -> H2O2 + NH3 + 3,4-Dihydroxymandelaldehyde in the cytosol. 4-[(1R)-2-Amino-1-hydroxyethyl]-1,2-benzenediol:oxygen oxidoreductase(deaminating)(flavin-containing) (EC 1.4.3.4, 1.4.3.9), no gene assigned.
- H2O + NAD + 3,4-Dihydroxymandelaldehyde <-> 2 H+ + NADH + Dihydroxymandelic acid in the cytosol. 3,4-Dihydroxymandelaldehyde:NAD+ oxidoreductase (EC 1.2.1.3, 1.1.1.70), encoded by NZ_CP028918_1_1433937_1432510 or NZ_CP028918_1_2025746_2024340 or NZ_CP028918_1_2453757_2452324 or NZ_CP028918_1_3376323_3377738 or NZ_CP028918_1_498095_499534 or NZ_CP028918_1_542245_540866 or NZ_CP028918_1_722576_724012.
- H2O + NAD + 4-Aminobutanal -> 2 H+ + NADH + GABA in the cytosol. 4-aminobutanal:NAD+ 1-oxidoreductase (EC 1.2.1.19, 1.5.1.35), encoded by NZ_CP028918_1_1433937_1432510 or NZ_CP028918_1_2025746_2024340 or NZ_CP028918_1_2453757_2452324 or NZ_CP028918_1_3376323_3377738 or NZ_CP028918_1_498095_499534 or NZ_CP028918_1_542245_540866 or NZ_CP028918_1_722600_724018.
- H2O + O2 + Phenethylamine -> H2O2 + NH3 + alpha-Tolualdehyde in the cytosol. Phenethylamine:oxygen oxidoreductase (deaminating) (EC 1.4.3.4, 1.4.3.9), no gene assigned.
- H2O + O2 + Serotonin -> H2O2 + NH3 + 5-Hydroxyindoleacetaldehyde in the cytosol. 5-Hydroxytryptamine:oxygen oxidoreductase(deaminating)(flavin-containing) (EC 1.4.3.4, 1.4.3.9), no gene assigned.
- H2O + NAD + 5-Hydroxyindoleacetaldehyde <-> 2 H+ + NADH + 5-Hydroxyindoleacetate in the cytosol. 5-Hydroxyindoleacetaldehyde:NAD+ oxidoreductase (EC 1.2.1.3, 1.1.1.70), encoded by NZ_CP028918_1_2025746_2024340 or NZ_CP028918_1_2453757_2452324 or NZ_CP028918_1_3376323_3377738 or NZ_CP028918_1_498095_499534 or NZ_CP028918_1_542245_540866 or NZ_CP028918_1_722600_724018.
- H2O + O2 + L-Adrenaline -> H2O2 + Methanamine + 3,4-Dihydroxymandelaldehyde in the cytosol. 4-[(1R)-1-Hydroxy-2-(methylamino)ethyl]-1,2-benzenediol:oxygen oxidoreductase(deaminating)(flavin-containing) (EC 1.4.3.4, 1.4.3.9), no gene assigned.
- H2O + NAD + 2-Propyn-1-al <-> 2 H+ + NADH + Propynoate in the cytosol. 2-Propyn-1-al:NAD+ oxidoreductase (EC 1.2.1.3, 1.1.1.70), encoded by NZ_CP028918_1_2025746_2024340 or NZ_CP028918_1_2453757_2452324 or NZ_CP028918_1_3376323_3377738 or NZ_CP028918_1_498095_499534 or NZ_CP028918_1_542245_540866 or NZ_CP028918_1_722600_724018.
- 2 H2O + NAD + Glucurone -> 3 H+ + NADH + D-Glucarate in the cytosol. D-Glucuronolactone:NAD+ oxidoreductase (EC 1.2.1.3, 1.1.1.70), encoded by NZ_CP028918_1_2025746_2024340 or NZ_CP028918_1_2453757_2452324 or NZ_CP028918_1_3376323_3377738 or NZ_CP028918_1_498095_499534 or NZ_CP028918_1_542245_540866 or NZ_CP028918_1_722600_724018.
- H2O + NAD + 4-Trimethylammoniobutanal <-> 2 H+ + NADH + gamma-butyrobetaine in the cytosol. 4-Trimethylammoniobutanal:NAD+ 1-oxidoreductase (EC 1.2.1.47), encoded by NZ_CP028918_1_1433931_1432528 or NZ_CP028918_1_2025746_2024340 or NZ_CP028918_1_2453730_2452324 or NZ_CP028918_1_3376323_3377738 or NZ_CP028918_1_498095_499534 or NZ_CP028918_1_542245_540866 or NZ_CP028918_1_722600_724018.
- H2O + NAD + 3-Oxo-2-methylpropanoate <-> 2 H+ + NADH + Methylmalonate in the cytosol. (S)-Methylmalonate semialdehyde:NAD+ oxidoreductase (EC 1.2.1.3, 1.1.1.70), encoded by NZ_CP028918_1_2025746_2024340 or NZ_CP028918_1_2453757_2452324 or NZ_CP028918_1_3376323_3377738 or NZ_CP028918_1_498095_499534 or NZ_CP028918_1_542245_540866 or NZ_CP028918_1_722600_724018.
- H2O + O2 + N-Acetylputrescine -> H2O2 + NH3 + N4-Acetylaminobutanal in the cytosol. N-Acetylputrescine:oxygen oxidoreductase(deaminating)(flavin-containing) (EC 1.4.3.4, 1.4.3.9), no gene assigned.
- H2O + NAD + N4-Acetylaminobutanal <-> 2 H+ + NADH + 4-Acetamidobutanoate in the cytosol. N4-Acetylaminobutanal:NAD+ oxidoreductase (EC 1.2.1.3, 1.1.1.70), encoded by NZ_CP028918_1_2025746_2024340 or NZ_CP028918_1_2453757_2452324 or NZ_CP028918_1_3376323_3377738 or NZ_CP028918_1_498095_499534 or NZ_CP028918_1_542245_540866 or NZ_CP028918_1_722600_724018.
- H2O + NAD + Imidazole acetaldehyde <-> 2 H+ + NADH + 4-Imidazoleacetate in the cytosol. Imidazole acetaldehyde:NAD+ oxidoreductase (EC 1.2.1.3, 1.1.1.70), encoded by NZ_CP028918_1_2025746_2024340 or NZ_CP028918_1_2453757_2452324 or NZ_CP028918_1_3376323_3377738 or NZ_CP028918_1_498095_499534 or NZ_CP028918_1_542245_540866 or NZ_CP028918_1_722600_724018.
- H2O + O2 + Dopamine -> H2O2 + NH3 + Protocatechuatealdehyde in the cytosol. 4-(2-Aminoethyl)-1,2-benzenediol:oxygen oxidoreductase(deaminating)(flavin-containing) (EC 1.4.3.4, 1.4.3.9), no gene assigned.
- H2O + NAD + Protocatechuatealdehyde <-> 2 H+ + NADH + Homoprotocatechuate in the cytosol. 3,4-Dihydroxyphenylacetaldehyde:NAD+ oxidoreductase (EC 1.2.1.3, 1.1.1.70), encoded by NZ_CP028918_1_1433937_1432510 or NZ_CP028918_1_2025746_2024340 or NZ_CP028918_1_2453757_2452324 or NZ_CP028918_1_3376323_3377738 or NZ_CP028918_1_498080_499537 or NZ_CP028918_1_542245_540866 or NZ_CP028918_1_722600_724018.
- H2O + NAD + 3alpha,7alpha-Dihydroxy-5beta-cholestan-26-al <-> 2 H+ + NADH + 3alpha,7alpha-Dihydroxy-5beta-cholestanate in the cytosol. 3alpha,7alpha-Dihydroxy-5beta-cholestan-26-al:NAD+ oxidoreductase (EC 1.2.1.3, 1.1.1.70), encoded by NZ_CP028918_1_2025746_2024340 or NZ_CP028918_1_2453757_2452324 or NZ_CP028918_1_3376323_3377738 or NZ_CP028918_1_498095_499534 or NZ_CP028918_1_542245_540866 or NZ_CP028918_1_722600_724018.
- H2O + O2 + 3-Methylhistamine -> H2O2 + NH3 + Methylimidazoleacetaldehyde in the cytosol. N-Methylhistamine:oxygen oxidoreductase (deaminating) (copper-containing) (EC 1.4.3.4, 1.4.3.9), no gene assigned.
- H2O + O2 + 3-Methoxytyramine -> H2O2 + NH3 + 3-Methoxy-4-hydroxyphenylacetaldehyde in the cytosol. 3-Methoxytyramine:oxygen oxidoreductase (deaminating) (copper-containing) (EC 1.4.3.4, 1.4.3.9), no gene assigned.
- H2O + O2 + L-Normetanephrine -> H2O2 + NH3 + 3-Methoxy-4-hydroxyphenylglycolaldehyde in the cytosol. L-Normetanephrine:oxygen oxidoreductase (deaminating) (copper-containing) (EC 1.4.3.4, 1.4.3.9), no gene assigned.
- H2O + NAD + 3-Methoxy-4-hydroxyphenylglycolaldehyde <-> 2 H+ + NADH + Vanillylmandelic acid in the cytosol. 3-Methoxy-4-hydroxyphenylglycolaldehyde:NAD+ oxidoreductase (EC 1.2.1.3, 1.1.1.70), encoded by NZ_CP028918_1_1433937_1432510 or NZ_CP028918_1_2025746_2024340 or NZ_CP028918_1_2453757_2452324 or NZ_CP028918_1_3376323_3377738 or NZ_CP028918_1_498095_499534 or NZ_CP028918_1_542245_540866 or NZ_CP028918_1_722576_724012.
- H2O + O2 + L-Metanephrine -> H2O2 + Methanamine + 3-Methoxy-4-hydroxyphenylglycolaldehyde in the cytosol. L-Metanephrine:oxygen oxidoreductase (deaminating) (flavin-containing) (EC 1.4.3.4, 1.4.3.9), no gene assigned.
- O2 + 3-Hydroxykynurenamine -> H2O2 + NH3 + Quinoline-4,8-diol in the cytosol. 3-Hydroxykynurenamine:oxygen oxidoreductase(deaminating)(flavin-containing) (EC 1.4.3.4, 1.4.3.9), no gene assigned.
- O2 + 5-Hydroxykynurenamine -> H2O2 + NH3 + Quinoline-4,6-diol in the cytosol. 5-Hydroxykynurenamine:oxygen oxidoreductase(deaminating)(flavin-containing) (EC 1.4.3.4, 1.4.3.9), no gene assigned.
- H2O + NAD + 2-Chloroethanal <-> 2 H+ + NADH + Chloroacetic acid in the cytosol. Chloroacetaldehyde:NAD+ oxidoreductase (EC 1.2.1.3, 1.1.1.70), encoded by NZ_CP028918_1_2025746_2024340 or NZ_CP028918_1_2453757_2452324 or NZ_CP028918_1_3376323_3377738 or NZ_CP028918_1_498095_499534 or NZ_CP028918_1_542245_540866 or NZ_CP028918_1_722600_724018.
- H2O + NAD + Perillaldehyde <-> 2 H+ + NADH + Perillic acid in the cytosol. Aldehyde:NAD+ oxidoreductase (EC 1.2.1.3, 1.1.1.70), encoded by NZ_CP028918_1_2025746_2024340 or NZ_CP028918_1_2453757_2452324 or NZ_CP028918_1_3376323_3377738 or NZ_CP028918_1_498095_499534 or NZ_CP028918_1_542245_540866 or NZ_CP028918_1_722600_724018.
- H2O + NAD + octanal <-> 2 H+ + NADH + octanoate in the cytosol. 1-octanal dehydrogenase (NAD+) (EC 1.2.1.3, 1.1.1.70), encoded by NZ_CP028918_1_2025746_2024340 or NZ_CP028918_1_2453757_2452324 or NZ_CP028918_1_3376323_3377738 or NZ_CP028918_1_498095_499534 or NZ_CP028918_1_542245_540866 or NZ_CP028918_1_722600_724018.
- H2O + NAD + 1-Octanal <-> 2 H+ + NADH + octanoate in the cytosol. fatty aldehyde dehydrogenase (EC 1.2.1.3, 1.1.1.70), encoded by NZ_CP028918_1_2025746_2024340 or NZ_CP028918_1_2453757_2452324 or NZ_CP028918_1_3376323_3377738 or NZ_CP028918_1_498095_499534 or NZ_CP028918_1_542245_540866 or NZ_CP028918_1_722600_724018.
- H2O + O2 + Didemethylcitalopram -> H2O2 + NH3 + Citalopram aldehyde in the cytosol. didemethylcitalopram:oxygen oxidoreductase(deaminating)(flavin-containing) (EC 1.4.3.4, 1.4.3.9), no gene assigned.
- H2O + O2 + Citalopram -> H2O2 + (CH3)2NH + Citalopram aldehyde in the cytosol. Citalopram:oxygen oxidoreductase(deaminating)(flavin-containing) (EC 1.4.3.4, 1.4.3.9), no gene assigned.
- H2O + O2 + Demethylcitalopram -> H2O2 + Methanamine + Citalopram aldehyde in the cytosol. Demethylcitalopram:oxygen oxidoreductase(deaminating)(flavin-containing) (EC 1.4.3.4, 1.4.3.9), no gene assigned.
- H2O + NAD + 3-Butyn-1-al <-> 2 H+ + NADH + 3-Butynoate in the cytosol. 3-Butyn-1-al:NAD+ oxidoreductase (EC 1.2.1.3, 1.1.1.70), encoded by NZ_CP028918_1_2025746_2024340 or NZ_CP028918_1_2453757_2452324 or NZ_CP028918_1_3376323_3377738 or NZ_CP028918_1_498095_499534 or NZ_CP028918_1_542245_540866 or NZ_CP028918_1_722600_724018.

Genes: NZ_CP028918_1_1433937_1432510, NZ_CP028918_1_2025746_2024340, NZ_CP028918_1_2453736_2452306, NZ_CP028918_1_3376323_3377738, NZ_CP028918_1_498098_499525, NZ_CP028918_1_542245_540866, NZ_CP028918_1_722600_724018, NZ_CP028918_1_2453757_2452324, NZ_CP028918_1_498095_499534, NZ_CP028918_1_722576_724012, NZ_CP028918_1_1433931_1432528, NZ_CP028918_1_2453730_2452324, NZ_CP028918_1_498080_499537

Subsystem: L-tryptophan degradation X (mammalian, via tryptamine)